IMP biosynthesis via de novo pathway in Trichinella spiralis

Class: Purine metabolism. Proteins placed by automatic annotation (unreviewed entries).

Sub-pathway: 5-amino-1-(5-phospho-D-ribosyl)imidazole from N(2)-formyl-N(1)-(5-phospho-D-ribosyl)glycinamide
Step 2 of 2: phosphoribosylformylglycinamidine cyclo-ligase (EC 6.3.3.1). Genes: GART (T01_7361, A0A0V1B5V9)
  2-formamido-N(1)-(5-O-phospho-beta-D-ribosyl)acetamidine + ATP = 5-amino-1-(5-phospho-beta-D-ribosyl)imidazole + ADP + phosphate + H(+) [RHEA:23032]

Not placed at a step:
Other members. Genes: AIRC (T01_89, A0A0V1BTV9), T01_9432 (A0A0V1BW04)
